# Protein export - Deinococcus actinosclerus
KEGG pathway dab03060
Organism: Deinococcus actinosclerus (Prokaryotes > Bacteria > Deinococcota > Deinococcus)
The steps and any description are KEGG's general ones. This genome's genes are matched to them by orthology.
Class: Genetic Information Processing > Folding, sorting and degradation

The protein export is the active transport of proteins from the cytoplasm to the exterior of the cell, or to the periplasmic compartment in Gram-negative bacteria. The sec dependent pathway is the general protein export system that transports newly synthesized proteins into or across the cell membrane. The translocation channel is formed from a conserved trimeric membrane protein complex, called the Sec61/SecY complex. The twin-arginine translocation (Tat) pathway is another protein transport system that transports folded proteins in bacteria, archaea, and chloroplasts. Many Tat systems comprise three functionally different membrane proteins, TatA, TatB, and TatC, but TatA and TatE seem to have overlapping functions, with TatA having by far the more important role.

Genes
AUC44_12995: preprotein translocase subunit SecY [K03076]
AUC44_03800: preprotein translocase subunit SecE [K03073]
AUC44_08460: preprotein translocase subunit SecG [K03075]
AUC44_08825: preprotein translocase subunit SecD [K12257]
AUC44_05105: preprotein translocase YidC [K03217]
AUC44_09440: preprotein translocase subunit SecA [K03070; EC 7.4.2.8]
AUC44_09375: signal recognition particle [K03106; EC 3.6.5.4]
AUC44_06830: cell division protein FtsY [K03110]
AUC44_02340: Twin-arginine translocation protein [K03116]
AUC44_03630: hypothetical protein [K03116]
AUC44_07590: hypothetical protein [K03116]
AUC44_03635: preprotein translocase subunit TatC [K03118]
AUC44_03020: S26 family signal peptidase [K03100; EC 3.4.21.89]
AUC44_08720: S26 family signal peptidase [K03100; EC 3.4.21.89]
AUC44_11025: S26 family signal peptidase [K03100; EC 3.4.21.89]
AUC44_00385: lipoprotein signal peptidase [K03101; EC 3.4.23.36]
